Organism: Phyllostachys edulis
Source: MapMan bin assignment (PLAZA 5.0)

Subunit 1 (1):
PH02Gene01920

Subunit 2 (3):
PH02Gene31621, PH02Gene33744, PH02Gene36582

MapMan bin: RNA biosynthesis > DNA-dependent RNA polymerase (Pol) complexes > Pol IV catalytic components
Identifier: 15.1.4
Parent bin: RNA biosynthesis > DNA-dependent RNA polymerase (Pol) complexes
Child terms with annotated genes: RNA biosynthesis > DNA-dependent RNA polymerase (Pol) complexes > Pol IV catalytic components > subunit 1 (1); RNA biosynthesis > DNA-dependent RNA polymerase (Pol) complexes > Pol IV catalytic components > subunit 2 (3)
